# GnRH signaling pathway - Strix uralensis (Ural owl)
KEGG pathway sura04912
Organism: Strix uralensis (Ural owl) (Eukaryotes > Animals > Birds > Strigiformes)
Derived from the reference map by orthology, which does not show that the pathway is active here.
Only part of this genome's gene assignments is listed here.
Class: Organismal Systems > Endocrine system

Interactions and regulation (reference wiring, genes placed by orthology)
* Key: -> activation, -| inhibition, => induced expression, =| repressed expression, --- binding, -+- dissociation, ..> indirect effect, -/- lost interaction, ... state change.
* GNAS -> ADCY1 group (ADCY1, ADCY2, ADCY3, ADCY5, ADCY6, ADCY7, ADCY8, ADCY9)
* ADCY1 group is linked to PRKACB/141937249 [PKA] via 3',5'-Cyclic AMP
* PRKACB/141937249 [PKA] -> ATF4 (phosphorylation)
* 141938421 [GNAQ]/141935219 [GNA11] -> PLCB4/PLCB1/PLCB2
* PLCB4/PLCB1/PLCB2 is linked to ITPR1/ITPR2 via D-myo-Inositol 1,4,5-trisphosphate
* PLCB4/PLCB1/PLCB2 is linked to PRKCA/PRKCB/PRKCD via Diacylglycerol
* ITPR1/ITPR2 is linked to CALM2 group (CALM2, CALM1, CALML4, 141943658 [CALM]) via Calcium cation
* CALM2 group -> CAMK2D/CAMK2G/CAMK2A
* PRKCA/PRKCB/PRKCD ..> MAP3K2 group (MAP3K2, MAP3K3, MAP3K4, 141943814 [MAP3K3]); MAPK7; PLA2G4F/PLA2G4A; PLD1; SRC; PTK2B
* PRKCA/PRKCB/PRKCD -> RAF1 (phosphorylation)
* MAP3K2 group -> MAP2K3/MAP2K6 (phosphorylation)
* MAP2K3/MAP2K6 -> MAPK12 group (MAPK12, MAPK11, MAPK13, MAPK14) (phosphorylation)
* SRC ..> CDC42
* SRC -> EGFR (phosphorylation)
* SRC -> HRAS/KRAS/NRAS (indirect effect)
* EGFR -> GRB2
* GRB2 -> SOS1/SOS2
* SOS1/SOS2 -> HRAS/KRAS/NRAS
* HRAS/KRAS/NRAS -> RAF1
* RAF1 -> MAP2K1/MAP2K2 (phosphorylation)
* MAP2K1/MAP2K2 -> MAPK1 (phosphorylation)
* MMP2 -> HBEGF
* HBEGF -> EGFR
* MAP2K4/MAP2K7 -> MAPK10/MAPK8/MAPK9 (phosphorylation)
* MAPK10/MAPK8/MAPK9 -> JUN (phosphorylation)

Genes
* PLD1 (141947418): phospholipase D1/2 [K01115; EC 3.1.4.4]
* MMP2 (141948636): matrix metalloproteinase-2 (gelatinase A) [K01398; EC 3.4.24.24]
* CALM2 (141941205): calmodulin [K02183]
* CALM1 (141943397): calmodulin [K02183]
* 141943658: calmodulin [K02183]
* CALML4 (141948471): calmodulin [K02183]
* PRKCA (141952176): classical protein kinase C alpha type [K02677; EC 2.7.11.13]
* HRAS (141950234): GTPase HRas [K02833]
* SOS1 (141941445): son of sevenless [K03099]
* SOS2 (141943609): son of sevenless [K03099]
* 141937249: protein kinase A [K04345; EC 2.7.11.11]
* PRKACB (141946497): protein kinase A [K04345; EC 2.7.11.11]
* EGFR (141953266): epidermal growth factor receptor [K04361; EC 2.7.10.1]
* GRB2 (141952162): growth factor receptor-bound protein 2 [K04364]
* RAF1 (141947955): RAF proto-oncogene serine/threonine-protein kinase [K04366; EC 2.7.11.1]
* MAP2K1 (141948127): mitogen-activated protein kinase kinase 1 [K04368; EC 2.7.12.2]
* MAP2K2 (141935466): mitogen-activated protein kinase kinase 2 [K04369; EC 2.7.12.2]
* MAPK1 (141951439): mitogen-activated protein kinase 1/3 [K04371; EC 2.7.11.24]
* ATF4 (141944482): cyclic AMP-dependent transcription factor ATF-4 [K04374]
* CDC42 (141953980): cell division control protein 42 [K04393]
* MAP3K2 (141945405): mitogen-activated protein kinase kinase kinase 2 [K04420; EC 2.7.11.25]
* 141943814: mitogen-activated protein kinase kinase kinase 3 [K04421; EC 2.7.11.25]
* MAP3K3 (141953363): mitogen-activated protein kinase kinase kinase 3 [K04421; EC 2.7.11.25]
* MAP3K4 (141941005): mitogen-activated protein kinase kinase kinase 4 [K04428; EC 2.7.11.25]
* MAP2K4 (141952376): mitogen-activated protein kinase kinase 4 [K04430; EC 2.7.12.2]
* MAP2K7 (141937200): mitogen-activated protein kinase kinase 7 [K04431; EC 2.7.12.2]
* MAP2K3 (141950684): mitogen-activated protein kinase kinase 3 [K04432; EC 2.7.12.2]
* MAP2K6 (141951991): mitogen-activated protein kinase kinase 6 [K04433; EC 2.7.12.2]
* MAPK10 (141943059): mitogen-activated protein kinase 8/9/10 (c-Jun N-terminal kinase) [K04440; EC 2.7.11.24]
* MAPK8 (141945930): mitogen-activated protein kinase 8/9/10 (c-Jun N-terminal kinase) [K04440; EC 2.7.11.24]
* MAPK9 (141949913): mitogen-activated protein kinase 8/9/10 (c-Jun N-terminal kinase) [K04440; EC 2.7.11.24]
* MAPK12 (141944077): p38 MAP kinase [K04441; EC 2.7.11.24]
* MAPK11 (141944079): p38 MAP kinase [K04441; EC 2.7.11.24]
* MAPK13 (141954210): p38 MAP kinase [K04441; EC 2.7.11.24]
* MAPK14 (141954211): p38 MAP kinase [K04441; EC 2.7.11.24]
* JUN (141946329): transcription factor AP-1 [K04448]
* MAPK7 (141938627): mitogen-activated protein kinase 7 [K04464; EC 2.7.11.24]
* CAMK2D (141942935): calcium/calmodulin-dependent protein kinase (CaM kinase) II [K04515; EC 2.7.11.17]
* CAMK2G (141945867): calcium/calmodulin-dependent protein kinase (CaM kinase) II [K04515; EC 2.7.11.17]
* CAMK2A (141949587): calcium/calmodulin-dependent protein kinase (CaM kinase) II [K04515; EC 2.7.11.17]
* GNAS (141951693): guanine nucleotide-binding protein G(s) subunit alpha [K04632]
* 141938421: guanine nucleotide-binding protein G(q) subunit alpha [K04634]
* 141935219: guanine nucleotide-binding protein subunit alpha-11 [K04635]
* CACNA1C (141944675): voltage-dependent calcium channel L type alpha-1C [K04850]
* CACNA1D (141947812): voltage-dependent calcium channel L type alpha-1D [K04851]
* CACNA1S (141954421): voltage-dependent calcium channel L type alpha-1S [K04857]
* ITPR1 (141947751): inositol 1,4,5-triphosphate receptor type 1 [K04958]
* ITPR2 (141944585): inositol 1,4,5-triphosphate receptor type 2 [K04959]
* SRC (141951900): tyrosine-protein kinase Src [K05704; EC 2.7.10.2]
* PLCB4 (141941534): phosphatidylinositol phospholipase C, beta [K05858; EC 3.1.4.11]
* PLCB1 (141941538): phosphatidylinositol phospholipase C, beta [K05858; EC 3.1.4.11]
* PLCB2 (141950378): phosphatidylinositol phospholipase C, beta [K05858; EC 3.1.4.11]
* PTK2B (141940418): focal adhesion kinase 2 [K05871; EC 2.7.10.2]
* PRKCD (141947884): novel protein kinase C delta type [K06068; EC 2.7.11.13]
* KRAS (141944589): GTPase KRas [K07827]
* NRAS (141954378): GTPase NRas [K07828]
* ADCY1 (141944005): adenylate cyclase 1 [K08041; EC 4.6.1.1]
* ADCY2 (141945879): adenylate cyclase 2 [K08042; EC 4.6.1.1]
* ADCY3 (141940421): adenylate cyclase 3 [K08043; EC 4.6.1.1]
* ADCY5 (141945436): adenylate cyclase 5 [K08045; EC 4.6.1.1]
* ADCY6 (141936702): adenylate cyclase 6 [K08046; EC 4.6.1.1]
* ADCY7 (141948651): adenylate cyclase 7 [K08047; EC 4.6.1.1]
* ADCY8 (141951559): adenylate cyclase 8 [K08048; EC 4.6.1.1]
* ADCY9 (141950901): adenylate cyclase 9 [K08049; EC 4.6.1.1]
* CGA (141941757): glycoprotein hormones alpha chain [K08522]
* HBEGF (141949826): heparin-binding EGF-like growth factor [K08523]
* PLA2G4F (141943145): cytosolic phospholipase A2 zeta isoform X1 [K16342; EC 3.1.1.4]
* PLA2G4A (141946776): cytosolic phospholipase A2 [K16342; EC 3.1.1.4]
* PRKCB (141950709): classical protein kinase C beta type [K19662; EC 2.7.11.13]
